# Homologous recombination - Flavobacterium faecale
KEGG pathway ffa03440
Organism: Flavobacterium faecale (Prokaryotes > Bacteria > Bacteroidota > Flavobacterium)
Projected from a reference pathway through KEGG orthologs, so not all of it need apply to this organism.
Class: Genetic Information Processing > Replication and repair

## Genes
* FFWV33_05875: single-stranded-DNA-specific exonuclease RecJ [K07462; EC 3.1.-.-]
* FFWV33_01925: single-stranded DNA-binding protein [K03111]
* FFWV33_16395: single-stranded DNA-binding protein [K03111]
* FFWV33_03605: single-stranded DNA-binding protein [K03111]
* FFWV33_08525: DNA replication and repair protein RecF [K03629]
* FFWV33_05340: DNA repair protein RecO [K03584]
* FFWV33_07650: recombination protein RecR [K06187]
* FFWV33_04720: recombinase RecA [K03553]
* FFWV33_02040: DNA polymerase I [K02335; EC 2.7.7.7]
* FFWV33_01815: Holliday junction branch migration protein RuvA [K03550]
* FFWV33_01835: Holliday junction branch migration DNA helicase RuvB [K03551; EC 5.6.2.4]
* FFWV33_02460: crossover junction endodeoxyribonuclease RuvC [K01159; EC 3.1.21.10]
* FFWV33_13635: ATP-dependent DNA helicase RecG [K03655; EC 5.6.2.4]
* FFWV33_13265: DNA polymerase III subunit alpha [K02337; EC 2.7.7.7]
* FFWV33_02675: DNA polymerase III subunit alpha [K02337; EC 2.7.7.7]
* FFWV33_11230: DNA polymerase III subunit beta [K02338; EC 2.7.7.7]
* FFWV33_12240: DNA polymerase III, subunit gamma and tau [K02343; EC 2.7.7.7]
* FFWV33_13580: DNA polymerase III subunit delta [K02340; EC 2.7.7.7]
* FFWV33_04735: DNA polymerase III subunit delta' [K02341; EC 2.7.7.7]
* FFWV33_00265: DNA polymerase III subunit epsilon [K02342; EC 2.7.7.7]
* FFWV33_13805: DNA polymerase III subunit epsilon [K02342; EC 2.7.7.7]
* FFWV33_09540: DNA polymerase III subunit epsilon [K02342; EC 2.7.7.7]
* FFWV33_08985: hypothetical protein [K02342; EC 2.7.7.7]
* FFWV33_11715: DNA polymerase III subunit epsilon [K02342; EC 2.7.7.7]
* FFWV33_12715: exonuclease [K02342; EC 2.7.7.7]
* FFWV33_13005: primosomal protein N' [K04066; EC 5.6.2.4]
